Virion - Ebolavirus, Lyssavirus and Morbillivirus - Leopardus geoffroyi (Geoffroy's cat)
KEGG pathway lgf03265
Organism: Leopardus geoffroyi (Geoffroy's cat) (Eukaryotes > Animals > Mammals > Carnivora)
The steps and any description are KEGG's general ones. This genome's genes are matched to them by orthology.
Class: Genetic Information Processing > Information processing in viruses

## Genes
  NGFR (123603500): (RefSeq) tumor necrosis factor receptor superfamily member 16 [K02583]
  123586562: membrane cofactor protein-like [K04007]
  CD46 (123587011): (RefSeq) membrane cofactor protein isoform X1 [K04007]
  CHRNA1 (123599102): nicotinic acetylcholine receptor alpha-1 [K04803]
  NCAM1 (123600668): (RefSeq) neural cell adhesion molecule 1 isoform X1 [K06491]
  NCAM2 (123610685): (RefSeq) neural cell adhesion molecule 2 isoform X1 [K06491]
  SLAMF1 (123586213): (RefSeq) signaling lymphocytic activation molecule isoform X1 [K06536]
  CD209 (123607326): (RefSeq) CD209 antigen [K06563]
  NECTIN4 (123586250): poliovirus receptor-related 4 [K06593]
  123604299: asialoglycoprotein receptor 1 [K10063]
  FCGR2B (123586326): (RefSeq) low affinity immunoglobulin gamma Fc region receptor II-b isoform X1 [K12560]
